# RNA degradation - Paenibacillus polymyxa CR1
KEGG pathway ppol03018
Organism: Paenibacillus polymyxa CR1 (Prokaryotes > Bacteria > Bacilli > Paenibacillus)
The steps and any description are KEGG's general ones. This genome's genes are matched to them by orthology.
Class: Genetic Information Processing > Folding, sorting and degradation

Genes:
eno (X809_00655): enolase [K01689; EC 4.2.1.11]
X809_10465: polynucleotide phosphorylase [K00962; EC 2.7.7.8]
X809_00665: ribonuclease R [K12573; EC 3.1.13.1]
X809_09235: DEAD/DEAH box helicase [K05592; EC 5.6.2.7]
X809_40060: RNA helicase [K05592; EC 5.6.2.7]
X809_41675: RNA helicase [K05592; EC 5.6.2.7]
X809_07375: ATP-dependent DNA helicase RecQ [K03654; EC 5.6.2.4]
X809_10595: ribonuclease [K18682; EC 3.1.-.-]
X809_03360: ribonuclease J [K12574; EC 3.1.-.-]
X809_10510: ribonuclease J [K12574; EC 3.1.-.-]
X809_09205: 6-phosphofructokinase [K00850; EC 2.7.1.11]
dnaK (X809_33055): molecular chaperone DnaK [K04043]
groEL (X809_06150): molecular chaperone GroEL [K04077; EC 5.6.1.7]
X809_30305: RNA-binding protein Hfq [K03666]
X809_36550: polyphosphate kinase [K00937; EC 2.7.4.1]
